Siroheme biosynthesis in Mycolicibacterium sarraceniae

Class: Porphyrin-containing compound metabolism. Proteins placed by automatic annotation (unreviewed entries).

Sub-pathway: sirohydrochlorin from precorrin-2
Step 1 of 1: precorrin-2 dehydrogenase (EC 1.3.1.76). Genes: cysG (MSAR_32310, A0A7I7SVM0)
  precorrin-2 + NAD(+) = sirohydrochlorin + NADH + 2 H(+) [RHEA:15613]
